Starch and sucrose metabolism - Verticillium dahliae
KEGG pathway vda00500
Organism: Verticillium dahliae (Eukaryotes > Fungi > Ascomycetes > Sordariomycetes)
The steps and any description are KEGG's general ones. This genome's genes are matched to them by orthology.
Class: Metabolism > Carbohydrate metabolism

## Glycogen biosynthesis, glucose-1P => glycogen/starch (module M00854, complete in this genome)
1. D-Glucose 1-phosphate => UDP-glucose. UTP + D-Glucose 1-phosphate <=> Diphosphate + UDP-glucose (R00289, EC 2.7.7.9). Catalysed by UTP--glucose-1-phosphate uridylyltransferase: VDAG_03025.
2. UDP-glucose => Amylose. UDP-glucose + Amylose <=> UDP + Amylose (R00292, EC 2.4.1.11). Catalysed by glycogen synthase: VDAG_01389; glycogenin: VDAG_04598.
3. From the substrate of step 1: D-Glucose 1-phosphate => ADP-glucose. Reaction R00948. No gene is listed for this step.
4. ADP-glucose => Amylose. Reaction R02421. No gene is listed for this step.
5. Amylose <=> Starch (R02110, EC 2.4.1.18). Catalysed by 1,4-alpha-glucan branching enzyme: VDAG_10015.

## Glycogen degradation, glycogen => glucose-6P (module M00855, complete in this genome)
1. Starch => D-Glucose 1-phosphate. Starch + Orthophosphate <=> Amylose + D-Glucose 1-phosphate (R02111, EC 2.4.1.1). Catalysed by glycogen phosphorylase: VDAG_08981; glycogen debranching enzyme: VDAG_10382.
2. D-Glucose 1-phosphate <=> D-Glucose 6-phosphate (R08639, EC 5.4.2.2). Catalysed by phosphoglucomutase: VDAG_03328.

## Further reactions
D-Glucose => D-Glucose 6-phosphate. ATP + D-Glucose <=> ADP + D-Glucose 6-phosphate (R00299, EC 2.7.1.1). Catalysed by hexokinase: VDAG_01913, VDAG_04087, VDAG_05572, VDAG_06161.
alpha,alpha-Trehalose => D-Glucose. alpha,alpha-Trehalose + H2O <=> 2 D-Glucose (R00010, EC 3.2.1.28). Catalysed by alpha,alpha-trehalase: VDAG_03038, VDAG_08616.
D-Glucose 6-phosphate <=> D-Fructose 6-phosphate (R00771, EC 5.3.1.9). Catalysed by glucose-6-phosphate isomerase: VDAG_00775.
UDP-glucose + D-Glucose 6-phosphate => alpha,alpha'-Trehalose 6-phosphate. UDP-glucose + alpha-D-Glucose 6-phosphate <=> UDP + alpha,alpha'-Trehalose 6-phosphate (R02737, EC 2.4.1.15). Catalysed by trehalose 6-phosphate synthase: VDAG_03989; trehalose 6-phosphate synthase/phosphatase: VDAG_02281.
alpha,alpha'-Trehalose 6-phosphate => alpha,alpha-Trehalose. alpha,alpha'-Trehalose 6-phosphate + H2O <=> alpha,alpha-Trehalose + Orthophosphate (R02778, EC 3.1.3.12). Catalysed by trehalose 6-phosphate synthase/phosphatase: VDAG_02281.
Cellulose => Cellobiose. Cellulose + H2O <=> Cellulose + Cellobiose (R02886, EC 3.2.1.91). Catalysed by cellulose 1,4-beta-cellobiosidase: VDAG_00752, VDAG_02091, VDAG_02898, VDAG_03483, VDAG_09516; cellulose 1,4-beta-cellobiosidase: VDAG_04022, VDAG_06252, VDAG_07210, VDAG_07611.
Cellobiose => D-Glucose. Cellobiose + H2O <=> 2 D-Glucose (R00306, EC 3.2.1.21). Catalysed by beta-glucosidase: VDAG_06333, VDAG_07593; beta-glucosidase: VDAG_00134, VDAG_01062, VDAG_01263, VDAG_02542, VDAG_02717, VDAG_03973, VDAG_05580, VDAG_05611, VDAG_06279, VDAG_08139, VDAG_08240, VDAG_08263, VDAG_09280, VDAG_09393, VDAG_09750.
Cellulose => Cellodextrin. Cellulose + H2O <=> Cellulose + Cellodextrin (R11307, EC 3.2.1.4). Catalysed by endoglucanase: VDAG_01692, VDAG_03158, VDAG_09834; cellulase: VDAG_07825.
Cellodextrin => Cellobiose + D-Glucose. Cellodextrin + (n-2) H2O <=> (n-2) D-Glucose + Cellobiose (R02887, EC 3.2.1.21). Catalysed by beta-glucosidase: VDAG_06333, VDAG_07593; beta-glucosidase: VDAG_00134, VDAG_01062, VDAG_01263, VDAG_02542, VDAG_02717, VDAG_03973, VDAG_05580, VDAG_05611, VDAG_06279, VDAG_08139, VDAG_08240, VDAG_08263, VDAG_09280, VDAG_09393, VDAG_09750.
Cellodextrin <=> Cellobiose (R11308, EC 3.2.1.4, 3.2.1.91). Catalysed by endoglucanase: VDAG_01692, VDAG_03158, VDAG_09834; cellulose 1,4-beta-cellobiosidase: VDAG_00752, VDAG_02091, VDAG_02898, VDAG_03483, VDAG_09516; cellulase: VDAG_07825; cellulose 1,4-beta-cellobiosidase: VDAG_04022, VDAG_06252, VDAG_07210, VDAG_07611.
ADP-glucose => D-Glucose 1-phosphate. ADP-glucose + H2O <=> AMP + D-Glucose 1-phosphate (R00951, EC 3.6.1.21). Catalysed by ADP-sugar diphosphatase: VDAG_02673.
Starch => D-Glucose. Starch + H2O <=> D-Glucose + Starch (R01790, EC 3.2.1.3). Catalysed by glucoamylase: VDAG_00408, VDAG_01953, VDAG_03528.
Starch <=> Dextrin + Maltose (R02112, EC 3.2.1.1). Catalysed by alpha-amylase: VDAG_07715.
Maltose => D-Glucose. Maltose + H2O <=> 2 D-Glucose (R00028, EC 3.2.1.20). Catalysed by alpha-glucosidase: VDAG_01555, VDAG_04509.
Dextrin => D-Glucose. Dextrin + H2O <=> D-Glucose + Dextrin (R01791, EC 3.2.1.10, 3.2.1.3). Catalysed by glucoamylase: VDAG_00408, VDAG_01953, VDAG_03528; oligo-1,6-glucosidase: VDAG_05378, VDAG_05955.
Maltodextrin => Maltose. Maltodextrin + H2O <=> Maltose (R11262, EC 3.2.1.1). Catalysed by alpha-amylase: VDAG_07715.
Sucrose => D-Glucose + D-Fructose. Sucrose + H2O <=> D-Fructose + D-Glucose (R00801, EC 3.2.1.10, 3.2.1.20, 3.2.1.26). Catalysed by oligo-1,6-glucosidase: VDAG_05378, VDAG_05955; alpha-glucosidase: VDAG_01555, VDAG_04509; beta-fructofuranosidase: VDAG_03792, VDAG_05551.
D-Fructose => D-Fructose 6-phosphate. ATP + D-Fructose <=> ADP + D-Fructose 6-phosphate (R00760, EC 2.7.1.1). Catalysed by hexokinase: VDAG_01913, VDAG_04087, VDAG_05572, VDAG_06161.
Sucrose 6-phosphate => D-Fructose + D-Glucose 6-phosphate. Sucrose 6-phosphate + H2O <=> D-Fructose + D-Glucose 6-phosphate (R03921, EC 3.2.1.26). Catalysed by beta-fructofuranosidase: VDAG_03792, VDAG_05551.
Isomaltose => D-Glucose. Isomaltose + H2O <=> alpha-D-Glucose + D-Glucose (R01718, EC 3.2.1.10). Catalysed by oligo-1,6-glucosidase: VDAG_05378, VDAG_05955.
UDP-glucose => 1,3-beta-D-Glucan. UDP-glucose + 1,3-beta-D-Glucan <=> UDP + 1,3-beta-D-Glucan (R03118, EC 2.4.1.34). Catalysed by 1,3-beta-glucan synthase: VDAG_02341.
1,3-beta-D-Glucan => D-Glucose. 1,3-beta-D-Glucan + H2O <=> D-Glucose + 1,3-beta-D-Glucan (R00308, EC 3.2.1.39, 3.2.1.58). Catalysed by glucan endo-1,3-beta-D-glucosidase: VDAG_00511, VDAG_07185, VDAG_09510; glucan 1,3-beta-glucosidase: VDAG_01579, VDAG_02469, VDAG_02814, VDAG_09744.
beta-D-Glucoside => D-Glucose. beta-D-Glucoside + H2O <=> D-Glucose + ROH (R03527, EC 3.2.1.21). Catalysed by beta-glucosidase: VDAG_06333, VDAG_07593; beta-glucosidase: VDAG_00134, VDAG_01062, VDAG_01263, VDAG_02542, VDAG_02717, VDAG_03973, VDAG_05580, VDAG_05611, VDAG_06279, VDAG_08139, VDAG_08240, VDAG_08263, VDAG_09280, VDAG_09393, VDAG_09750.

## Other genes on the map
VDAG_10495: endoglucanase
VDAG_05976: alpha-amylase
VDAG_02853: trehalose synthase complex regulatory subunit TPS3 [K22337]

## Modules complete in this genome
Glycogen degradation, glycogen => glucose-6P (M00855)
Glycogen biosynthesis, glucose-1P => glycogen/starch (M00854)
